Regulon: LOC107791186 targets
Species: Nicotiana tabacum
Database: PlantRegMap

Genes with the motif in their promoter (1144):
LOC107759006, LOC107759012, LOC107759013, LOC107759020, LOC107759050, LOC107759056, LOC107759079, LOC107759188, LOC107759278, LOC107759307, LOC107759334, LOC107759345, LOC107759346, LOC107759808, LOC107759863, LOC107759912, LOC107759914, LOC107760129, LOC107760266, LOC107760323, LOC107760329, LOC107760490, LOC107760645, LOC107760677, LOC107760724,
LOC107760851, LOC107760896, LOC107760962, LOC107760973, LOC107761040, LOC107761156, LOC107761252, LOC107761293, LOC107761321, LOC107761339, LOC107761566, LOC107761675, LOC107761716, LOC107761717, LOC107761745, LOC107761880, LOC107761974, LOC107762025, LOC107762062, LOC107762096, LOC107762143, LOC107762231, LOC107762306, LOC107762325, LOC107762337,
LOC107762401, LOC107762420, LOC107762445, LOC107762539, LOC107762546, LOC107762648, LOC107762653, LOC107762677, LOC107762686, LOC107762753, LOC107762787, LOC107762818, LOC107762899, LOC107762923, LOC107762983, LOC107763027, LOC107763111, LOC107763205, LOC107763226, LOC107763228, LOC107763248, LOC107763319, LOC107763329, LOC107763378, LOC107763413,
LOC107763416, LOC107763417, LOC107763583, LOC107763698, LOC107763711, LOC107763856, LOC107764043, LOC107764058, LOC107764209, LOC107764210, LOC107764344, LOC107764507, LOC107764545, LOC107764619, LOC107764704, LOC107764767, LOC107764791, LOC107764794, LOC107764862, LOC107764985, LOC107765034, LOC107765037, LOC107765160, LOC107765221, LOC107765343,
LOC107765408, LOC107765454, LOC107765455, LOC107765611, LOC107765615, LOC107765677, LOC107765816, LOC107765840, LOC107765858, LOC107766020, LOC107766035, LOC107766151, LOC107766189, LOC107766240, LOC107766290, LOC107766340, LOC107766368, LOC107766427, LOC107766683, LOC107766716, LOC107766865, LOC107766937, LOC107767020, LOC107767130, LOC107767224,
LOC107767310, LOC107767366, LOC107767368, LOC107767379, LOC107767403, LOC107767415, LOC107767540, LOC107767736, LOC107767776, LOC107767820, LOC107767834, LOC107767910, LOC107768142, LOC107768153, LOC107768210, LOC107768246, LOC107768343, LOC107768372, LOC107768395, LOC107768466, LOC107768519, LOC107768595, LOC107768655, LOC107768690, LOC107768731,
LOC107768738, LOC107768826, LOC107768961, LOC107768962, LOC107769028, LOC107769080, LOC107769122, LOC107769144, LOC107769210, LOC107769258, LOC107769274, LOC107769283, LOC107769329, LOC107769364, LOC107769390, LOC107769511, LOC107769592, LOC107769603, LOC107769804, LOC107769935, LOC107770063, LOC107770124, LOC107770314, LOC107770320, LOC107770322,
LOC107770343, LOC107770375, LOC107770397, LOC107770537, LOC107770608, LOC107770609, LOC107770615, LOC107770625, LOC107770636, LOC107770679, LOC107770735, LOC107770788, LOC107770912, LOC107770934, LOC107770939, LOC107770944, LOC107771036, LOC107771068, LOC107771090, LOC107771102, LOC107771221, LOC107771253, LOC107771304, LOC107771375, LOC107771445,
LOC107771446, LOC107771478, LOC107771595, LOC107771727, LOC107771804, LOC107771912, LOC107771976, LOC107771981, LOC107771987, LOC107772000, LOC107772039, LOC107772113, LOC107772144, LOC107772462, LOC107772475, LOC107772549, LOC107772701, LOC107772776, LOC107772797, LOC107772826, LOC107772830, LOC107773100, LOC107773233, LOC107773302, LOC107773306,
LOC107773320, LOC107773340, LOC107773528, LOC107773729, LOC107773739, LOC107773788, LOC107773853, LOC107773888, LOC107773934, LOC107773997, LOC107774058, LOC107774062, LOC107774098, LOC107774104, LOC107774188, LOC107774196, LOC107774227, LOC107774236, LOC107774251, LOC107774292, LOC107774311, LOC107774319, LOC107774326, LOC107774329, LOC107774428,
LOC107774430, LOC107774440, LOC107774502, LOC107774607, LOC107774623, LOC107774638, LOC107774676, LOC107774735, LOC107774750, LOC107774758, LOC107774781, LOC107774932, LOC107775037, LOC107775046, LOC107775259, LOC107775288, LOC107775372, LOC107775414, LOC107775442, LOC107775559, LOC107775570, LOC107775575, LOC107775599, LOC107775646, LOC107775703,
LOC107775901, LOC107775946, LOC107776043, LOC107776098, LOC107776103, LOC107776139, LOC107776143, LOC107776166, LOC107776204, LOC107776347, LOC107776369, LOC107776444, LOC107776512, LOC107776797, LOC107776875, LOC107776902, LOC107776933, LOC107777028, LOC107777087, LOC107777120, LOC107777141, LOC107777220, LOC107777658, LOC107777695, LOC107777728,
LOC107777773, LOC107777797, LOC107777874, LOC107777884, LOC107778021, LOC107778047, LOC107778100, LOC107778118, LOC107778220, LOC107778368, LOC107778481, LOC107778635, LOC107778772, LOC107778815, LOC107778891, LOC107778966, LOC107779047, LOC107779050, LOC107779190, LOC107779256, LOC107779301, LOC107779307, LOC107779412, LOC107779739, LOC107779981,
LOC107780012, LOC107780074, LOC107780112, LOC107780186, LOC107780334, LOC107780362, LOC107780432, LOC107780469, LOC107780485, LOC107780495, LOC107780520, LOC107780625, LOC107780628, LOC107780665, LOC107780686, LOC107780821, LOC107780887, LOC107780958, LOC107780965, LOC107781031, LOC107781055, LOC107781086, LOC107781105, LOC107781144, LOC107781155,
LOC107781204, LOC107781256, LOC107781364, LOC107781370, LOC107781397, LOC107781530, LOC107781569, LOC107781598, LOC107781602, LOC107781603, LOC107781617, LOC107781648, LOC107781657, LOC107781716, LOC107781874, LOC107782201, LOC107782275, LOC107782314, LOC107782340, LOC107782364, LOC107782397, LOC107782502, LOC107782516, LOC107782561, LOC107782810,
LOC107782813, LOC107782824, LOC107782924, LOC107782938, LOC107782956, LOC107783041, LOC107783187, LOC107783209, LOC107783239, LOC107783258, LOC107783327, LOC107783393, LOC107783524, LOC107783574, LOC107783615, LOC107783803, LOC107783861, LOC107783911, LOC107783914, LOC107783921, LOC107784028, LOC107784046, LOC107784169, LOC107784220, LOC107784264,
LOC107784497, LOC107784699, LOC107784754, LOC107784765, LOC107784784, LOC107784936, LOC107784975, LOC107784999, LOC107785046, LOC107785054, LOC107785222, LOC107785232, LOC107785338, LOC107785402, LOC107785512, LOC107785535, LOC107785628, LOC107785686, LOC107785736, LOC107785762, LOC107785787, LOC107785877, LOC107785945, LOC107785987, LOC107786129,
LOC107786184, LOC107786309, LOC107786311, LOC107786383, LOC107786421, LOC107786514, LOC107786524, LOC107786630, LOC107786724, LOC107786822, LOC107786871, LOC107786997, LOC107787013, LOC107787041, LOC107787073, LOC107787200, LOC107787211, LOC107787277, LOC107787279, LOC107787342, LOC107787377, LOC107787464, LOC107787480, LOC107787537, LOC107787637,
LOC107787700, LOC107787712, LOC107787736, LOC107787751, LOC107787835, LOC107787865, LOC107787892, LOC107787893, LOC107787909, LOC107788043, LOC107788083, LOC107788098, LOC107788121, LOC107788196, LOC107788291, LOC107788363, LOC107788381, LOC107788590, LOC107788619, LOC107788699, LOC107788906, LOC107788977, LOC107789071, LOC107789094, LOC107789166,
LOC107789172, LOC107789188, LOC107789430, LOC107789439, LOC107789508, LOC107789529, LOC107789644, LOC107789848, LOC107789931, LOC107789942, LOC107789962, LOC107790030, LOC107790146, LOC107790342, LOC107790416, LOC107790434, LOC107790453, LOC107790470, LOC107790530, LOC107790553, LOC107790591, LOC107790644, LOC107790736, LOC107790863, LOC107790875,
LOC107791108, LOC107791127, LOC107791145, LOC107791249, LOC107791368, LOC107791392, LOC107791488, LOC107791605, LOC107791697, LOC107791732, LOC107791740, LOC107791747, LOC107791799, LOC107791911, LOC107791933, LOC107791971, LOC107792013, LOC107792022, LOC107792060, LOC107792074, LOC107792115, LOC107792216, LOC107792328, LOC107792527, LOC107792580,
LOC107792616, LOC107792657, LOC107792683, LOC107792733, LOC107792810, LOC107792895, LOC107792905, LOC107792958, LOC107792975, LOC107793071, LOC107793206, LOC107793224, LOC107793354, LOC107793377, LOC107793443, LOC107793589, LOC107793669, LOC107793672, LOC107793715, LOC107793753, LOC107793763, LOC107793849, LOC107793869, LOC107793935, LOC107793961,
LOC107793968, LOC107794269, LOC107794280, LOC107794331, LOC107794411, LOC107794429, LOC107794470, LOC107794500, LOC107794576, LOC107794676, LOC107794732, LOC107794789, LOC107794794, LOC107794868, LOC107794869, LOC107794983, LOC107795166, LOC107795169, LOC107795215, LOC107795295, LOC107795316, LOC107795366, LOC107795411, LOC107795452, LOC107795520,
LOC107795665, LOC107795902, LOC107795972, LOC107795974, LOC107795988, LOC107796003, LOC107796214, LOC107796225, LOC107796272, LOC107796310, LOC107796328, LOC107796350, LOC107796416, LOC107796553, LOC107796636, LOC107796649, LOC107796677, LOC107796681, LOC107796782, LOC107796856, LOC107796875, LOC107796889, LOC107796903, LOC107796933, LOC107796940,
LOC107796992, LOC107797165, LOC107797182, LOC107797199, LOC107797268, LOC107797278, LOC107797397, LOC107797440, LOC107797517, LOC107797544, LOC107797591, LOC107797616, LOC107797667, LOC107797712, LOC107797726, LOC107797740, LOC107797834, LOC107797868, LOC107797885, LOC107797904, LOC107797987, LOC107797999, LOC107798194, LOC107798263, LOC107798366,
LOC107798466, LOC107798473, LOC107798677, LOC107798685, LOC107798716, LOC107798780, LOC107798855, LOC107798862, LOC107799031, LOC107799042, LOC107799047, LOC107799054, LOC107799085, LOC107799119, LOC107799147, LOC107799515, LOC107799576, LOC107799626, LOC107799643, LOC107799676, LOC107799870, LOC107799883, LOC107799898, LOC107800003, LOC107800171,
LOC107800193, LOC107800198, LOC107800200, LOC107800219, LOC107800291, LOC107800377, LOC107800378, LOC107800421, LOC107800538, LOC107800678, LOC107800699, LOC107800742, LOC107800806, LOC107800897, LOC107800911, LOC107800956, LOC107800983, LOC107801129, LOC107801199, LOC107801221, LOC107801229, LOC107801284, LOC107801296, LOC107801451, LOC107801464,
LOC107801540, LOC107801645, LOC107801654, LOC107801802, LOC107801904, LOC107802015, LOC107802017, LOC107802069, LOC107802090, LOC107802093, LOC107802162, LOC107802277, LOC107802281, LOC107802355, LOC107802456, LOC107802457, LOC107802502, LOC107802503, LOC107802506, LOC107802521, LOC107802542, LOC107802568, LOC107802653, LOC107802661, LOC107802670,
LOC107802773, LOC107802846, LOC107802848, LOC107803092, LOC107803129, LOC107803248, LOC107803297, LOC107803376, LOC107803628, LOC107803674, LOC107803720, LOC107803761, LOC107803974, LOC107804099, LOC107804332, LOC107804346, LOC107804367, LOC107804521, LOC107804567, LOC107804646, LOC107804700, LOC107804813, LOC107804875, LOC107805013, LOC107805016,
LOC107805073, LOC107805129, LOC107805264, LOC107805337, LOC107805676, LOC107805689, LOC107805698, LOC107805727, LOC107805781, LOC107805901, LOC107806023, LOC107806035, LOC107806063, LOC107806066, LOC107806150, LOC107806154, LOC107806219, LOC107806231, LOC107806294, LOC107806447, LOC107806481, LOC107806572, LOC107806610, LOC107806626, LOC107806742,
LOC107806824, LOC107806932, LOC107806941, LOC107807067, LOC107807185, LOC107807359, LOC107807367, LOC107807443, LOC107807537, LOC107807598, LOC107807612, LOC107807738, LOC107807796, LOC107807804, LOC107807814, LOC107807837, LOC107807979, LOC107808061, LOC107808095, LOC107808117, LOC107808141, LOC107808165, LOC107808426, LOC107808552, LOC107808584,
LOC107808610, LOC107808636, LOC107808649, LOC107808669, LOC107808761, LOC107808854, LOC107808860, LOC107808929, LOC107809032, LOC107809142, LOC107809353, LOC107809389, LOC107809413, LOC107809541, LOC107809547, LOC107809620, LOC107809688, LOC107809772, LOC107809820, LOC107810007, LOC107810018, LOC107810104, LOC107810139, LOC107810205, LOC107810245,
LOC107810492, LOC107810632, LOC107810696, LOC107810708, LOC107810801, LOC107810834, LOC107810843, LOC107810847, LOC107810955, LOC107811197, LOC107811210, LOC107811266, LOC107811276, LOC107811281, LOC107811451, LOC107811457, LOC107811465, LOC107811617, LOC107811697, LOC107811768, LOC107811775, LOC107811842, LOC107811858, LOC107811967, LOC107812009,
LOC107812012, LOC107812042, LOC107812109, LOC107812141, LOC107812185, LOC107812336, LOC107812440, LOC107812458, LOC107812520, LOC107812543, LOC107812582, LOC107812676, LOC107812754, LOC107812893, LOC107812933, LOC107812958, LOC107813084, LOC107813121, LOC107813181, LOC107813195, LOC107813203, LOC107813369, LOC107813601, LOC107813634, LOC107813680,
LOC107813718, LOC107813769, LOC107813772, LOC107813780, LOC107813844, LOC107813845, LOC107813874, LOC107814114, LOC107814179, LOC107814185, LOC107814213, LOC107814244, LOC107814360, LOC107814632, LOC107814675, LOC107814741, LOC107814755, LOC107814758, LOC107814800, LOC107814831, LOC107814844, LOC107814882, LOC107814889, LOC107814926, LOC107814969,
LOC107815060, LOC107815112, LOC107815113, LOC107815134, LOC107815217, LOC107815228, LOC107815346, LOC107815362, LOC107815535, LOC107815594, LOC107815609, LOC107815691, LOC107815849, LOC107815882, LOC107815904, LOC107815906, LOC107815960, LOC107816079, LOC107816106, LOC107816108, LOC107816336, LOC107816436, LOC107816462, LOC107816597, LOC107816681,
LOC107816733, LOC107816800, LOC107816818, LOC107816962, LOC107816978, LOC107817055, LOC107817069, LOC107817242, LOC107817247, LOC107817309, LOC107817311, LOC107817516, LOC107817529, LOC107817535, LOC107817558, LOC107817608, LOC107817767, LOC107817781, LOC107817803, LOC107817825, LOC107817847, LOC107817850, LOC107817929, LOC107817939, LOC107817952,
LOC107817983, LOC107817993, LOC107818045, LOC107818213, LOC107818591, LOC107818625, LOC107818641, LOC107818656, LOC107818704, LOC107818737, LOC107818774, LOC107818789, LOC107818832, LOC107818901, LOC107818902, LOC107819010, LOC107819042, LOC107819057, LOC107819218, LOC107819279, LOC107819296, LOC107819302, LOC107819373, LOC107819422, LOC107819447,
LOC107819449, LOC107819461, LOC107819498, LOC107819517, LOC107819747, LOC107819829, LOC107819851, LOC107819903, LOC107819911, LOC107819916, LOC107819942, LOC107819971, LOC107819997, LOC107820133, LOC107820137, LOC107820179, LOC107820219, LOC107820231, LOC107820446, LOC107820630, LOC107820652, LOC107820654, LOC107820835, LOC107820883, LOC107820884,
LOC107820943, LOC107820986, LOC107821033, LOC107821051, LOC107821162, LOC107821194, LOC107821199, LOC107821243, LOC107821358, LOC107821406, LOC107821437, LOC107821463, LOC107821509, LOC107821566, LOC107821585, LOC107821749, LOC107821841, LOC107822000, LOC107822030, LOC107822336, LOC107822378, LOC107822392, LOC107822628, LOC107822631, LOC107822675,
LOC107822715, LOC107822819, LOC107822863, LOC107822870, LOC107822892, LOC107822941, LOC107823107, LOC107823109, LOC107823269, LOC107823563, LOC107823620, LOC107823755, LOC107823774, LOC107823957, LOC107824012, LOC107824095, LOC107824156, LOC107824179, LOC107824273, LOC107824289, LOC107824513, LOC107824608, LOC107824612, LOC107824622, LOC107824698,
LOC107824709, LOC107824742, LOC107824791, LOC107824817, LOC107824823, LOC107824904, LOC107825054, LOC107825070, LOC107825160, LOC107825234, LOC107825247, LOC107825311, LOC107825331, LOC107825615, LOC107825648, LOC107825738, LOC107825758, LOC107825829, LOC107825944, LOC107825955, LOC107826095, LOC107826121, LOC107826138, LOC107826232, LOC107826402,
LOC107826426, LOC107826473, LOC107826590, LOC107826605, LOC107826637, LOC107826680, LOC107826845, LOC107827413, LOC107827513, LOC107827522, LOC107827657, LOC107827690, LOC107827691, LOC107827741, LOC107827794, LOC107827833, LOC107827851, LOC107827959, LOC107828103, LOC107828203, LOC107828248, LOC107828294, LOC107828400, LOC107828527, LOC107828599,
LOC107828613, LOC107828621, LOC107828675, LOC107828786, LOC107828833, LOC107828970, LOC107829117, LOC107829160, LOC107829251, LOC107829352, LOC107829437, LOC107829559, LOC107829693, LOC107829710, LOC107829714, LOC107829748, LOC107829813, LOC107829951, LOC107830051, LOC107830111, LOC107830147, LOC107830175, LOC107830271, LOC107830277, LOC107830298,
LOC107830519, LOC107830633, LOC107830647, LOC107830701, LOC107830766, LOC107830821, LOC107830972, LOC107831045, LOC107831272, LOC107831314, LOC107831335, LOC107831603, LOC107831605, LOC107831650, LOC107831740, LOC107831778, LOC107832002, LOC107832052, LOC107832091, LOC107832162, LOC107832465, LOC107832569, LOC107832620, LOC107832622, LOC107832724,
LOC107832790, nad1, nad9, orf120b, orf138b, orf138c, orf237, TRNAD-GUC, TRNAE-CUC, TRNAI-UAU, TRNAK-CUU, TRNAP-CGG, TRNAQ-CUG, TRNAS-GCU, TRNAT-AGU, TRNAT-CGU, TRNAT-GGU, TRNAT-UGU, TRNAV-AAC
